Pathway: Sulfur metabolism - Candidatus Brevifilum fermentans
KEGG pathway abat00920
Organism: Candidatus Brevifilum fermentans (Prokaryotes > Bacteria > Chloroflexota > Brevifilum)
Projected from a reference pathway through KEGG orthologs, so not all of it need apply to this organism.
Only part of this genome's gene assignments is listed here.
Class: Metabolism > Energy metabolism

## Reactions
- O-Acetyl-L-serine + Hydrogen sulfide => L-Cysteine. O-Acetyl-L-serine + Hydrogen sulfide <=> L-Cysteine + Acetate (R00897, EC 2.5.1.47). Catalysed by cysteine synthase: CFX1CAM_0350.
- 3'-Phosphoadenylyl sulfate => Adenylyl sulfate. 3'-Phosphoadenylyl sulfate + H2O <=> Adenylyl sulfate + Orthophosphate (R00508, EC 3.1.3.7). Catalysed by bifunctional oligoribonuclease and PAP phosphatase NrnA: CFX1CAM_0710.
